Glycine biosynthesis in Flavobacterium tibetense

Class: Amino-acid biosynthesis. Proteins placed by automatic annotation (unreviewed entries).

Sub-pathway: glycine from L-serine
Step 1 of 1: glycine hydroxymethyltransferase (EC 2.1.2.1). Genes: glyA (DPN68_12705, A0A365NYQ6)
  (6R)-5,10-methylene-5,6,7,8-tetrahydrofolate + glycine + H2O = (6S)-5,6,7,8-tetrahydrofolate + L-serine [RHEA:15481]
